AMP biosynthesis via de novo pathway in Neolecta irregularis DAH-3

Class: Purine metabolism. Proteins placed by automatic annotation (unreviewed entries).

Sub-pathway: AMP from IMP
Step 1 of 2: adenylosuccinate synthase (EC 6.3.4.4). Genes: NEOLI_000696 (A0A1U7LW34)
  IMP + L-aspartate + GTP = N(6)-(1,2-dicarboxyethyl)-AMP + GDP + phosphate + 2 H(+) [RHEA:15753]
Step 2 of 2: adenylosuccinate lyase (EC 4.3.2.2). Genes: NEOLI_004235 (A0A1U7LU99)
  (2S)-2-[5-amino-1-(5-phospho-beta-D-ribosyl)imidazole-4-carboxamido]succinate = 5-amino-1-(5-phospho-beta-D-ribosyl)imidazole-4-carboxamide + fumarate [RHEA:23920]
  N(6)-(1,2-dicarboxyethyl)-AMP = fumarate + AMP [RHEA:16853]
